Organism: Pseudomonas karstica. Proteins placed by automatic annotation (unreviewed entries).

Sub-pathway: xanthine from guanine
Step 1 of 1: guanine deaminase (EC 3.5.4.3). Genes: guaD (GIR22_13670, A0A7X2RUC3)
  guanine + H2O + H(+) = xanthine + NH4(+) [RHEA:14665]

Pathway: guanine degradation (purine metabolism) in Pseudomonas karstica.
